Transport, Inner Membrane in Acidipropionibacterium thoenii DSM 20276
Subsystem of EMBL GEMs Acidipropionibacterium thoenii DSM 20276, a genome-scale metabolic model of Acidipropionibacterium thoenii DSM 20276. It holds 90 reactions and 48 genes.
The model file names no subsystems; reactions are grouped by the subsystem or pathway that their identifiers have in BiGG, VMH, KEGG or MetaCyc, so a group may be only a fragment of its pathway.

1. 1,2 diacylglycerol transport via flipping (periplasm to cytoplasm, n-C12:0)
   1,2-Diacyl-sn-glycerol (didodecanoyl, n-C12:0) [periplasm] -> 1,2-Diacyl-sn-glycerol (didodecanoyl, n-C12:0) [cytosol]

2. 1,2 diacylglycerol transport via flipping (periplasm to cytoplasm, n-C14:0)
   1,2-Diacyl-sn-glycerol (ditetradecanoyl, n-C14:0) [periplasm] -> 1,2-Diacyl-sn-glycerol (ditetradecanoyl, n-C14:0) [cytosol]

3. 1,2 diacylglycerol transport via flipping (periplasm to cytoplasm, n-C16:1)
   1,2-Diacyl-sn-glycerol (dihexadec-9-enoyl, n-C16:1) [periplasm] -> 1,2-Diacyl-sn-glycerol (dihexadec-9-enoyl, n-C16:1) [cytosol]

4. 1,2 diacylglycerol transport via flipping (periplasm to cytoplasm, n-C18:1)
   1,2-Diacyl-sn-glycerol (dioctadec-11-enoyl, n-C18:1) [periplasm] -> 1,2-Diacyl-sn-glycerol (dioctadec-11-enoyl, n-C18:1) [cytosol]

5. 2-Acyl-sn-glycero-3-phosphatidate (n-C16:1) transporter via facilitated diffusion (periplasm)
   2-hexadec-9-enoyl-sn-glycerol 3-phosphate [periplasm] -> 2-hexadec-9-enoyl-sn-glycerol 3-phosphate [cytosol]

6. 2-Acyl-sn-glycero-3-phosphoethanolamine (n-C12:0) transporter via facilitated diffusion (periplasm)
   2-Acyl-sn-glycero-3-phosphoethanolamine (n-C12:0) [periplasm] -> 2-Acyl-sn-glycero-3-phosphoethanolamine (n-C12:0) [cytosol]

7. 2-Acyl-sn-glycero-3-phosphoethanolamine (n-C14:0) transporter via facilitated diffusion (periplasm)
   2-Acyl-sn-glycero-3-phosphoethanolamine (n-C14:0) [periplasm] -> 2-Acyl-sn-glycero-3-phosphoethanolamine (n-C14:0) [cytosol]

8. 2-Acyl-sn-glycero-3-phosphoethanolamine (n-C14:1) transporter via facilitated diffusion (periplasm)
   2-Acyl-sn-glycero-3-phosphoethanolamine (n-C14:1) [periplasm] -> 2-Acyl-sn-glycero-3-phosphoethanolamine (n-C14:1) [cytosol]

9. 2-Acyl-sn-glycero-3-phosphoethanolamine (n-C16:0) transporter via facilitated diffusion (periplasm)
   2-Acyl-sn-glycero-3-phosphoethanolamine (n-C16:0) [periplasm] -> 2-Acyl-sn-glycero-3-phosphoethanolamine (n-C16:0) [cytosol]

10. 2-Acyl-sn-glycero-3-phosphoethanolamine (n-C16:1) transporter via facilitated diffusion (periplasm)
   2-Acyl-sn-glycero-3-phosphoethanolamine (n-C16:1) [periplasm] -> 2-Acyl-sn-glycero-3-phosphoethanolamine (n-C16:1) [cytosol]

11. 2-Acyl-sn-glycero-3-phosphoethanolamine (n-C18:0) transporter via facilitated diffusion (periplasm)
   2-Acyl-sn-glycero-3-phosphoethanolamine (n-C18:0) [periplasm] -> 2-Acyl-sn-glycero-3-phosphoethanolamine (n-C18:0) [cytosol]

12. 2-Acyl-sn-glycero-3-phosphoethanolamine (n-C18:1) transporter via facilitated diffusion (periplasm)
   2-Acyl-sn-glycero-3-phosphoethanolamine (n-C18:1) [periplasm] -> 2-Acyl-sn-glycero-3-phosphoethanolamine (n-C18:1) [cytosol]

13. 2-Acyl-sn-glycero-3-phosphoglycerol (n-C14:1) transporter via facilitated diffusion (periplasm)
   2-Acyl-sn-glycero-3-phosphoglycerol (n-C14:1) [periplasm] -> 2-Acyl-sn-glycero-3-phosphoglycerol (n-C14:1) [cytosol]

14. 4 hydroxyphenylacetate transport in via proton symport periplasm
   H+ [periplasm] + 4-Hydroxyphenylacetate [periplasm] -> H+ [cytosol] + 4-Hydroxyphenylacetate [cytosol]
   Genes: WP_027586505.1

15. 5-Dehydro-D-gluconate transport via proton symport, reversible (periplasm)
   5-Dehydro-D-gluconate [periplasm] + H+ [periplasm] <-> 5-Dehydro-D-gluconate [cytosol] + H+ [cytosol]

16. Adenine transport via proton symport (reversible) (periplasm)
   Adenine [periplasm] + H+ [periplasm] <-> Adenine [cytosol] + H+ [cytosol]
   Genes: WP_027586621.1

17. Allantoin transport in via proton symport (periplasm)
   Allantoin [periplasm] + H+ [periplasm] <-> Allantoin [cytosol] + H+ [cytosol]

18. L-arginine transport via ABC system (periplasm), EC 3.6.3.21
   ATP [cytosol] + H2O [cytosol] + L-Arginine [periplasm] -> ADP [cytosol] + L-Arginine [cytosol] + H+ [cytosol] + Phosphate [cytosol]
   Genes: WP_027588091.1 and WP_027588092.1

19. L-asparagine reversible transport via proton symport (periplasm)
   L-Asparagine [periplasm] + H+ [periplasm] <-> L-Asparagine [cytosol] + H+ [cytosol]
   Genes: WP_084648459.1

20. Cellobiose transport via PEPPyr PTS
   Phosphoenolpyruvate [cytosol] + Cellobiose [extracellular space] -> Pyruvate [cytosol] + 6pgg c [cytosol]

21. L-Cysteinylglycine (Cys-Gly) transport via ABC system (periplasm)
   ATP [cytosol] + H2O [cytosol] + Cys-Gly [periplasm] -> ADP [cytosol] + Cys-Gly [cytosol] + H+ [cytosol] + Phosphate [cytosol]
   Genes: (WP_027586774.1 and WP_027586775.1 and WP_027586812.1 and WP_027587763.1 and WP_027587872.1) or (WP_027586774.1 and WP_027586775.1 and WP_027587762.1 and WP_027587763.1 and WP_027587872.1)

22. Chitobiose transport via PEP:Pyr PTS (periplasm)
   Phosphoenolpyruvate [cytosol] + N,N'-diacetylchitobiose [periplasm] -> Diacetylchitobiose-6-phosphate [cytosol] + Pyruvate [cytosol]
   Genes: WP_027586560.1

23. D-carnitine transport via ABC system (periplasm)
   ATP [cytosol] + H2O [cytosol] + D-Carnitine [periplasm] -> ADP [cytosol] + D-Carnitine [cytosol] + H+ [cytosol] + Phosphate [cytosol]

24. D-carnitine outward transport (H+ antiport)
   D-Carnitine [periplasm] + H+ [periplasm] <-> D-Carnitine [cytosol] + H+ [cytosol]
   Genes: WP_051233036.1

25. L-carnitine outward transport (H+ antiport)
   L-Carnitine [periplasm] + H+ [periplasm] <-> L-Carnitine [cytosol] + H+ [cytosol]
   Genes: WP_051233036.1

26. Crotonobetaine transport via ABC system (periplasm)
   ATP [cytosol] + H2O [cytosol] + Crotonobetaine [periplasm] -> ADP [cytosol] + Crotonobetaine [cytosol] + H+ [cytosol] + Phosphate [cytosol]

27. Cronobetaine outward transport (H+ antiport)
   Crotonobetaine [periplasm] + H+ [periplasm] <-> Crotonobetaine [cytosol] + H+ [cytosol]
   Genes: WP_051233036.1

28. Copper transport via ABC system (periplasm), EC 3.6.3.4
   ATP [cytosol] + H2O [cytosol] + Cu2+ [periplasm] -> ADP [cytosol] + Cu2+ [cytosol] + H+ [cytosol] + Phosphate [cytosol]
   Genes: WP_027588096.1 and WP_027588240.1 and WP_084648523.1

29. D-arabinose transport via proton antiport (periplasm)
   H+ [periplasm] + D Arabinose [cytosol] -> H+ [cytosol] + D Arabinose [periplasm]
   Genes: WP_027587230.1

30. D-lactate transport via proton symport (periplasm)
   H+ [periplasm] + D-Lactate [periplasm] <-> H+ [cytosol] + D-Lactate [cytosol]
   Genes: WP_027586971.1

31. Iron (II) transport via ABC system (GTP) (periplasm)
   GTP [cytosol] + H2O [cytosol] + Fe2+ [periplasm] -> Fe2+ [cytosol] + GDP [cytosol] + H+ [cytosol] + Phosphate [cytosol]
   Genes: WP_027588326.1

32. Iron (III) transport via ABC system (GTP) (periplasm)
   GTP [cytosol] + H2O [cytosol] + Fe3+ [periplasm] -> Fe3+ [cytosol] + GDP [cytosol] + H+ [cytosol] + Phosphate [cytosol]
   Genes: WP_027588326.1

33. D-gluconate transport via proton symport, reversible (periplasm)
   D-Gluconate [periplasm] + H+ [periplasm] <-> D-Gluconate [cytosol] + H+ [cytosol]
   Genes: WP_027587501.1

34. D-glucuronate transport via proton symport, reversible (periplasm)
   D-Glucuronate [periplasm] + H+ [periplasm] <-> D-Glucuronate [cytosol] + H+ [cytosol]
   Genes: WP_027586334.1

35. Glycine betaine transport via proton symport (periplasm)
   Glycine betaine [periplasm] + H+ [periplasm] -> Glycine betaine [cytosol] + H+ [cytosol]
   Genes: WP_051233036.1

36. Glycerol-3-phosphate : phosphate antiporter (periplasm)
   Phosphate [cytosol] + Glycerol 3-phosphate [periplasm] -> Glycerol 3-phosphate [cytosol] + Phosphate [periplasm]
   Genes: WP_036925000.1

37. Glycolate transport via proton symport, reversible (periplasm)
   Glycolate [periplasm] + H+ [periplasm] <-> Glycolate [cytosol] + H+ [cytosol]
   Genes: WP_027586971.1

38. Glycerol transport via channel (periplasm)
   Glycerol [cytosol] <-> Glycerol [periplasm]
   Genes: none (spontaneous)

39. H2O transport via diffusion (periplasm)
   H2O [periplasm] <-> H2O [cytosol]
   Genes: WP_084648462.1 (can also be spontaneous)

40. H2s transport (periplasm)
   Hydrogen sulfide [cytosol] -> Hydrogen sulfide [periplasm]
   Genes: none (spontaneous)

41. Hexanoate transport via proton symport, reversible (periplasm)
   H+ [periplasm] + Hexanoate (n-C6:0) [periplasm] <-> H+ [cytosol] + Hexanoate (n-C6:0) [cytosol]

42. L-histidine transport via ABC system (periplasm), EC 3.6.3.21
   ATP [cytosol] + H2O [cytosol] + L-Histidine [periplasm] -> ADP [cytosol] + H+ [cytosol] + L-Histidine [cytosol] + Phosphate [cytosol]
   Genes: (WP_027588091.1 and WP_027588092.1) or (WP_027587780.1 and WP_027587781.1 and WP_027587782.1 and WP_071162191.1 and WP_084648461.1)

43. L-histidine reversible transport via proton symport (periplasm)
   H+ [periplasm] + L-Histidine [periplasm] <-> H+ [cytosol] + L-Histidine [cytosol]
   Genes: WP_084648223.1

44. L-leucine transport via ABC system (periplasm)
   ATP [cytosol] + H2O [cytosol] + L-Leucine [periplasm] -> ADP [cytosol] + H+ [cytosol] + L-Leucine [cytosol] + Phosphate [cytosol]
   Genes: WP_027587780.1 and WP_027587781.1 and WP_027587782.1 and WP_071162191.1 and WP_084648461.1

45. L-leucine reversible transport via proton symport (periplasm)
   H+ [periplasm] + L-Leucine [periplasm] <-> H+ [cytosol] + L-Leucine [cytosol]

46. L-lactate reversible transport via proton symport (periplasm)
   H+ [periplasm] + L-Lactate [periplasm] <-> H+ [cytosol] + L-Lactate [cytosol]
   Genes: WP_027586971.1

47. L-lysine transport via ABC system (periplasm), EC 3.6.3.21
   ATP [cytosol] + H2O [cytosol] + L-Lysine [periplasm] -> ADP [cytosol] + H+ [cytosol] + L-Lysine [cytosol] + Phosphate [cytosol]
   Genes: WP_027588091.1 and WP_027588092.1

48. Phosphatidate transport via ABC system (n-C12:0, periplasm)
   ATP [cytosol] + H2O [cytosol] + 1,2-didodecanoyl-sn-glycerol 3-phosphate [cytosol] -> ADP [cytosol] + H+ [cytosol] + Phosphate [cytosol] + 1,2-didodecanoyl-sn-glycerol 3-phosphate [periplasm]
   Genes: WP_051232429.1

49. Phosphatidate transport via ABC system (n-C14:0, periplasm)
   ATP [cytosol] + H2O [cytosol] + 1,2-ditetradecanoyl-sn-glycerol 3-phosphate [cytosol] -> ADP [cytosol] + H+ [cytosol] + Phosphate [cytosol] + 1,2-ditetradecanoyl-sn-glycerol 3-phosphate [periplasm]
   Genes: WP_051232429.1

50. Phosphatidate transport via ABC system (n-C16:0, periplasm)
   ATP [cytosol] + H2O [cytosol] + 1,2-dihexadecanoyl-sn-glycerol 3-phosphate [cytosol] -> ADP [cytosol] + H+ [cytosol] + Phosphate [cytosol] + 1,2-dihexadecanoyl-sn-glycerol 3-phosphate [periplasm]
   Genes: WP_051232429.1

51. Phosphatidate transport via ABC system (n-C16:1, periplasm)
   ATP [cytosol] + H2O [cytosol] + 1,2-dihexadec-9-enoyl-sn-glycerol 3-phosphate [cytosol] -> ADP [cytosol] + H+ [cytosol] + Phosphate [cytosol] + 1,2-dihexadec-9-enoyl-sn-glycerol 3-phosphate [periplasm]
   Genes: WP_051232429.1

52. Phosphatidate transport via ABC system (n-C18:0, periplasm)
   ATP [cytosol] + H2O [cytosol] + 1,2-dioctadecanoyl-sn-glycerol 3-phosphate [cytosol] -> ADP [cytosol] + H+ [cytosol] + Phosphate [cytosol] + 1,2-dioctadecanoyl-sn-glycerol 3-phosphate [periplasm]
   Genes: WP_051232429.1

53. Phosphatidate transport via ABC system (n-C18:1, periplasm)
   ATP [cytosol] + H2O [cytosol] + 1,2-dioctadec-11-enoyl-sn-glycerol 3-phosphate [cytosol] -> ADP [cytosol] + H+ [cytosol] + Phosphate [cytosol] + 1,2-dioctadec-11-enoyl-sn-glycerol 3-phosphate [periplasm]
   Genes: WP_051232429.1

54. Phosphatidylethanolamine transport via ABC system (n-C12:0, periplasm)
   ATP [cytosol] + H2O [cytosol] + Phosphatidylethanolamine (didodecanoyl, n-C12:0) [cytosol] -> ADP [cytosol] + H+ [cytosol] + Phosphate [cytosol] + Phosphatidylethanolamine (didodecanoyl, n-C12:0) [periplasm]
   Genes: WP_051232429.1

55. Phosphatidylethanolamine transport via ABC system (n-C14:0, periplasm)
   ATP [cytosol] + H2O [cytosol] + Phosphatidylethanolamine (ditetradecanoyl, n-C14:0) [cytosol] -> ADP [cytosol] + H+ [cytosol] + Phosphate [cytosol] + Phosphatidylethanolamine (ditetradecanoyl, n-C14:0) [periplasm]
   Genes: WP_051232429.1

56. Phosphatidylethanolamine transport via ABC system (n-C14:1, periplasm)
   ATP [cytosol] + H2O [cytosol] + Phosphatidylethanolamine (ditetradec-7-enoyl, n-C14:1) [cytosol] -> ADP [cytosol] + H+ [cytosol] + Phosphate [cytosol] + Phosphatidylethanolamine (ditetradec-7-enoyl, n-C14:1) [periplasm]
   Genes: WP_051232429.1

57. Phosphatidylethanolamine transport via ABC system (n-C16:0, periplasm)
   ATP [cytosol] + H2O [cytosol] + Phosphatidylethanolamine (dihexadecanoyl, n-C16:0) [cytosol] -> ADP [cytosol] + H+ [cytosol] + Phosphate [cytosol] + Phosphatidylethanolamine (dihexadecanoyl, n-C16:0) [periplasm]
   Genes: WP_051232429.1

58. Phosphatidylethanolamine transport via ABC system (n-C16:1, periplasm)
   ATP [cytosol] + H2O [cytosol] + Phosphatidylethanolamine (dihexadec-9enoyl, n-C16:1) [cytosol] -> ADP [cytosol] + H+ [cytosol] + Phosphate [cytosol] + Phosphatidylethanolamine (dihexadec-9enoyl, n-C16:1) [periplasm]
   Genes: WP_051232429.1

59. Phosphatidylethanolamine transport via ABC system (n-C18:0, periplasm)
   ATP [cytosol] + H2O [cytosol] + Phosphatidylethanolamine (dioctadecanoyl, n-C18:0) [cytosol] -> ADP [cytosol] + H+ [cytosol] + Phosphate [cytosol] + Phosphatidylethanolamine (dioctadecanoyl, n-C18:0) [periplasm]
   Genes: WP_051232429.1

60. Phosphatidylethanolamine transport via ABC system (n-C18:1, periplasm)
   ATP [cytosol] + H2O [cytosol] + Phosphatidylethanolamine (dioctadec-11-enoyl, n-C18:1) [cytosol] -> ADP [cytosol] + H+ [cytosol] + Phosphate [cytosol] + Phosphatidylethanolamine (dioctadec-11-enoyl, n-C18:1) [periplasm]
   Genes: WP_051232429.1

61. Phosphatidylglycerol transport via ABC system (n-C12:0, periplasm)
   ATP [cytosol] + H2O [cytosol] + Phosphatidylglycerol (didodecanoyl, n-C12:0) [cytosol] -> ADP [cytosol] + H+ [cytosol] + Phosphate [cytosol] + Phosphatidylglycerol (didodecanoyl, n-C12:0) [periplasm]
   Genes: WP_051232429.1

62. Phosphatidylglycerol transport via ABC system (n-C14:0, periplasm)
   ATP [cytosol] + H2O [cytosol] + Phosphatidylglycerol (ditetradecanoyl, n-C14:0) [cytosol] -> ADP [cytosol] + H+ [cytosol] + Phosphate [cytosol] + Phosphatidylglycerol (ditetradecanoyl, n-C14:0) [periplasm]
   Genes: WP_051232429.1

63. Phosphatidylglycerol transport via ABC system (n-C14:1, periplasm)
   ATP [cytosol] + H2O [cytosol] + Phosphatidylglycerol (ditetradec-7-enoyl, n-C14:1) [cytosol] -> ADP [cytosol] + H+ [cytosol] + Phosphate [cytosol] + Phosphatidylglycerol (ditetradec-7-enoyl, n-C14:1) [periplasm]
   Genes: WP_051232429.1

64. Phosphatidylglycerol transport via ABC system (n-C16:0, periplasm)
   ATP [cytosol] + H2O [cytosol] + Phosphatidylglycerol (dihexadecanoyl, n-C16:0) [cytosol] -> ADP [cytosol] + H+ [cytosol] + Phosphate [cytosol] + Phosphatidylglycerol (dihexadecanoyl, n-C16:0) [periplasm]
   Genes: WP_051232429.1

65. Phosphatidylglycerol transport via ABC system (n-C16:1, periplasm)
   ATP [cytosol] + H2O [cytosol] + Phosphatidylglycerol (dihexadec-9-enoyl, n-C16:1) [cytosol] -> ADP [cytosol] + H+ [cytosol] + Phosphate [cytosol] + Phosphatidylglycerol (dihexadec-9-enoyl, n-C16:1) [periplasm]
   Genes: WP_051232429.1

66. Phosphatidylglycerol transport via ABC system (n-C18:0, periplasm)
   ATP [cytosol] + H2O [cytosol] + Phosphatidylglycerol (dioctadecanoyl, n-C18:0) [cytosol] -> ADP [cytosol] + H+ [cytosol] + Phosphate [cytosol] + Phosphatidylglycerol (dioctadecanoyl, n-C18:0) [periplasm]
   Genes: WP_051232429.1

67. Phosphatidylglycerol transport via ABC system (n-C18:1, periplasm)
   ATP [cytosol] + H2O [cytosol] + Phosphatidylglycerol (dioctadec-11-enoyl, n-C18:1) [cytosol] -> ADP [cytosol] + H+ [cytosol] + Phosphate [cytosol] + Phosphatidylglycerol (dioctadec-11-enoyl, n-C18:1) [periplasm]
   Genes: WP_051232429.1

68. Phosphatidylglycerophosphate transport via ABC system (n-C16:0, periplasm)
   ATP [cytosol] + H2O [cytosol] + Phosphatidylglycerophosphate (dihexadecanoyl, n-C16:0) [cytosol] -> ADP [cytosol] + H+ [cytosol] + Phosphate [cytosol] + Phosphatidylglycerophosphate (dihexadecanoyl, n-C16:0) [periplasm]
   Genes: WP_051232429.1

69. Protoheme transport via ABC system (periplasm), EC 3.6.3.41
   ATP [cytosol] + H2O [cytosol] + Protoheme [cytosol] -> ADP [cytosol] + H+ [cytosol] + Phosphate [cytosol] + Protoheme [periplasm]

70. L-phenylalanine reversible transport via proton symport (periplasm)
   H+ [periplasm] + L-Phenylalanine [periplasm] <-> H+ [cytosol] + L-Phenylalanine [cytosol]
   Genes: WP_084648223.1

71. L-proline transport via ABC system (periplasm)
   ATP [cytosol] + H2O [cytosol] + L-Proline [periplasm] -> ADP [cytosol] + H+ [cytosol] + Phosphate [cytosol] + L-Proline [cytosol]
   Genes: WP_027587780.1 and WP_027587781.1 and WP_027587782.1 and WP_071162191.1 and WP_084648461.1

72. L-proline reversible transport via proton symport (periplasm)
   H+ [periplasm] + L-Proline [periplasm] <-> H+ [cytosol] + L-Proline [cytosol]
   Genes: WP_051233036.1

73. Putrescine transport via ABC system (periplasm), EC 3.6.3.31
   ATP [cytosol] + H2O [cytosol] + Putrescine [periplasm] -> ADP [cytosol] + H+ [cytosol] + Phosphate [cytosol] + Putrescine [cytosol]
   Genes: WP_036925374.1

74. Putrescine transport in via proton symport
   H+ [periplasm] + Putrescine [periplasm] -> H+ [cytosol] + Putrescine [cytosol]
   Genes: WP_036925864.1

75. D-ribose transport via ABC system (periplasm), EC 3.6.3.17
   ATP [cytosol] + H2O [cytosol] + D-Ribose [periplasm] -> ADP [cytosol] + H+ [cytosol] + Phosphate [cytosol] + D-Ribose [cytosol]
   Genes: WP_071162187.1

76. Salmochelin S4 transport via ABC system periplasm
   ATP [cytosol] + H2O [cytosol] + Salmochelin-S4 [cytosol] -> ADP [cytosol] + H+ [cytosol] + Phosphate [cytosol] + Salmochelin-S4 [periplasm]
   Genes: WP_027586468.1

77. Shikimate transport in via proton symport (periplasm)
   H+ [periplasm] + Shikimate [periplasm] -> H+ [cytosol] + Shikimate [cytosol]
   Genes: WP_051232570.1

78. L-tryptophan reversible transport via proton symport (periplasm)
   H+ [periplasm] + L-Tryptophan [periplasm] <-> H+ [cytosol] + L-Tryptophan [cytosol]
   Genes: WP_084648223.1

79. L-tyrosine reversible transport via proton symport (periplasm)
   H+ [periplasm] + L-Tyrosine [periplasm] <-> H+ [cytosol] + L-Tyrosine [cytosol]
   Genes: WP_084648223.1

80. UHBZ1t LPAREN pp RPAREN
   H+ [periplasm] + 4-Hydroxybenzoate [periplasm] <-> 4-Hydroxybenzoate [cytosol] + H+ [cytosol]
   Genes: WP_051232082.1

81. 4-aminobutyrate transport in via proton symport (periplasm)
   4-Aminobutanoate [periplasm] + H+ [periplasm] -> 4-Aminobutanoate [cytosol] + H+ [cytosol]
   Genes: WP_084648394.1

82. 4-aminobutyrate/glutamate antiport (periplasm)
   4-Aminobutanoate [cytosol] + L-Glutamate [periplasm] <-> L-Glutamate [cytosol] + 4-Aminobutanoate [periplasm]

83. Arsenate reversible transport via symport (periplasm)
   H+ [periplasm] + Arsenate [periplasm] <-> Arsenate [cytosol] + H+ [cytosol]

84. Arsenate transporter via sodium antiport (periplasm)
   Arsenate [cytosol] + Sodium [periplasm] -> Sodium [cytosol] + Arsenate [periplasm]
   Genes: WP_036925268.1

85. L-cysteine export via ABC system (cytoplasm to periplasm), EC 3.6.3.21
   ATP [cytosol] + L-Cysteine [cytosol] + H2O [cytosol] -> ADP [cytosol] + H+ [cytosol] + Phosphate [cytosol] + L-Cysteine [periplasm]
   Genes: WP_027587728.1 and WP_084648309.1

86. L-cysteine uptake via ABC system (periplasm), EC 3.6.3.21
   ATP [cytosol] + H2O [cytosol] + L-Cysteine [periplasm] -> ADP [cytosol] + L-Cysteine [cytosol] + H+ [cytosol] + Phosphate [cytosol]

87. Glutathione export via ABC system (cytoplasm to periplasm)
   ATP [cytosol] + Reduced glutathione [cytosol] + H2O [cytosol] -> ADP [cytosol] + H+ [cytosol] + Phosphate [cytosol] + Reduced glutathione [periplasm]
   Genes: WP_051232429.1 or (WP_027587728.1 and WP_084648309.1)

88. Reduced glutathione via ABC system (periplasm)
   ATP [cytosol] + H2O [cytosol] + Reduced glutathione [periplasm] -> ADP [cytosol] + Reduced glutathione [cytosol] + H+ [cytosol] + Phosphate [cytosol]
   Genes: (WP_027586777.1 and WP_027587871.1 and WP_027588138.1 and WP_027588139.1) or (WP_027586777.1 and WP_027587871.1 and WP_027588138.1 and WP_051232857.1) or (WP_027586777.1 and WP_027588138.1 and WP_036925732.1 and WP_051232857.1) or (WP_027586777.1 and WP_027588138.1 and WP_051232857.1 and WP_084648460.1)

89. L-threonine efflux transport via proton antiport (periplasm)
   L-Threonine [cytosol] + H+ [periplasm] -> H+ [cytosol] + L-Threonine [periplasm]
   Genes: WP_036926008.1

90. L-threonine reversible transport via proton symport (periplasm)
   H+ [periplasm] + L-Threonine [periplasm] <-> H+ [cytosol] + L-Threonine [cytosol]

Genes: WP_027586505.1, WP_084648394.1, WP_027586621.1, WP_027588091.1, WP_027588092.1, WP_084648459.1, WP_036925268.1, WP_027586774.1, WP_027586775.1, WP_027586812.1, WP_027587763.1, WP_027587872.1, WP_027587762.1, WP_027586560.1, WP_051233036.1, WP_027588096.1, WP_027588240.1, WP_084648523.1, WP_027587728.1, WP_084648309.1, WP_027587230.1, WP_027586971.1, WP_027588326.1, WP_027587501.1, WP_027586334.1, WP_036925000.1, WP_051232429.1, WP_027586777.1, WP_027587871.1, WP_027588138.1, WP_027588139.1, WP_051232857.1, WP_036925732.1, WP_084648460.1, WP_084648462.1, WP_027587780.1, WP_027587781.1, WP_027587782.1, WP_071162191.1, WP_084648461.1, WP_084648223.1, WP_036925374.1, WP_036925864.1, WP_071162187.1, WP_027586468.1, WP_051232570.1, WP_036926008.1, WP_051232082.1